L-serine biosynthesis in Zeaxanthinibacter enoshimensis

Class: Amino-acid biosynthesis. Proteins placed by automatic annotation (unreviewed entries).

Sub-pathway: L-serine from 3-phospho-D-glycerate
Step 1 of 3: phosphoglycerate dehydrogenase (EC 1.1.1.95); 2-oxoglutarate reductase (EC 1.1.1.399). Genes: CLV82_2936 (A0A4R6TH88)
  (2R)-3-phosphoglycerate + NAD(+) = 3-phosphooxypyruvate + NADH + H(+) [RHEA:12641]
  (R)-2-hydroxyglutarate + NAD(+) = 2-oxoglutarate + NADH + H(+) [RHEA:49612]
Step 2 of 3: phosphoserine transaminase (EC 2.6.1.52). Genes: serC (CLV82_2204, A0A4R6TKW0)
  O-phospho-L-serine + 2-oxoglutarate = 3-phosphooxypyruvate + L-glutamate [RHEA:14329]
  4-(phosphooxy)-L-threonine + 2-oxoglutarate = (R)-3-hydroxy-2-oxo-4-phosphooxybutanoate + L-glutamate [RHEA:16573]
